EMBL GEMs Thermotoga maritima MSB8: Cysteine Metabolism
Organism: Thermotoga maritima MSB8
9 reactions and 9 genes.
The model file names no subsystems; reactions are grouped by the subsystem or pathway that their identifiers have in BiGG, VMH, KEGG or MetaCyc, so a group may be only a fragment of its pathway.

- ATP + GTP + H2O + Sulfate => Adenosine 5'-phosphosulfate + GDP + Phosphate + Diphosphate in the cytosol. Sulfate adenyltransferase (EC 2.7.7.4), encoded by NP_229302.1.
- Adenosine 5'-phosphosulfate + ATP => ADP + H+ + 3'-Phosphoadenylyl sulfate in the cytosol. Adenylyl-sulfate kinase (EC 2.7.1.25), encoded by NP_229393.1.
- Glutaredoxin (reduced) + 3'-Phosphoadenylyl sulfate => Glutaredoxin (oxidized) + 2 H+ + Adenosine 3',5'-bisphosphate + Sulfite in the cytosol. Phosphoadenylyl-sulfate reductase (glutaredoxin) (EC 1.8.4.8), encoded by NP_228837.1.
- H2O + Adenosine 3',5'-bisphosphate => AMP + Phosphate in the cytosol. 3',5'-bisphosphate nucleotidase (EC 3.1.3.7), no gene assigned.
- Acetyl-CoA + L-Serine <=> O-Acetyl-L-serine + Coenzyme A in the cytosol. Serine O-acetyltransferase (EC 2.3.1.30), encoded by NP_228297.1 or NP_228475.1.
- O-Acetyl-L-serine + Hydrogen sulfide => Acetate + L-Cysteine + H+ in the cytosol. Cysteine synthase (EC 2.5.1.65), encoded by NP_228474.1 or NP_228690.1.
- L-Cysteine + H2O => Hydrogen sulfide + Ammonium + Pyruvate in the cytosol. Cysteine Desulfhydrase (EC 4.4.1.8), encoded by NP_228040.1.
- 2-Oxoglutarate + L-Cysteine <=> L-Glutamate + Mercaptopyruvate in the cytosol. Cysteine transaminase (EC 2.6.1.3), no gene assigned.
- O-Acetyl-L-serine + Thiosulfate => Acetate + S-Sulfo-L-cysteine in the cytosol. O-acetyl-L-serine sulfhydrylase (EC 2.5.1.47), encoded by NP_228033.1.

Genes: NP_229393.1, NP_228040.1, NP_228474.1, NP_228690.1, NP_228837.1, NP_229302.1, NP_228297.1, NP_228475.1, NP_228033.1